L-leucine biosynthesis in Thermopolyspora flexuosa

Class: Amino-acid biosynthesis. Proteins placed by automatic annotation (unreviewed entries).

Sub-pathway: L-leucine from 3-methyl-2-oxobutanoate
Step 1 of 4: 2-isopropylmalate synthase (EC 2.3.3.13). Genes: leuA (FHX40_3021, A0A543J0E6)
  3-methyl-2-oxobutanoate + acetyl-CoA + H2O = (2S)-2-isopropylmalate + CoA + H(+) [RHEA:21524]
Step 2 of 4: 3-isopropylmalate dehydratase (EC 4.2.1.33). Genes: leuD (FHX40_0671, A0A543ITV4), leuC (FHX40_0670, A0A543ITV5)
  (2R,3S)-3-isopropylmalate = (2S)-2-isopropylmalate [RHEA:32287]
Step 3 of 4: 3-isopropylmalate dehydrogenase (EC 1.1.1.85). Genes: leuB (FHX40_0657, A0A543ITU6)
  (2R,3S)-3-isopropylmalate + NAD(+) = 4-methyl-2-oxopentanoate + CO2 + NADH [RHEA:32271]
Step 4 of 4: branched-chain-amino-acid transaminase (EC 2.6.1.42). Genes: FHX40_0658 (A0A543ITU4), ilvE (FHX40_3629, A0A543J245)
  L-valine + 2-oxoglutarate = 3-methyl-2-oxobutanoate + L-glutamate [RHEA:24813]
  L-leucine + 2-oxoglutarate = 4-methyl-2-oxopentanoate + L-glutamate [RHEA:18321]
  L-isoleucine + 2-oxoglutarate = (S)-3-methyl-2-oxopentanoate + L-glutamate [RHEA:24801]
